Vesicle trafficking > retrograde trafficking > Coat protein I (COPI) coatomer machinery > coat protein recruiting > ARF-GTPase guanyl-nucleotide exchange > ARF-GEF factor (GBF)
Cucumis sativus, MapMan bin assignment (MapMan store resource 536)

Identifier: 22.2.1.2.2.1
Parent bin: Vesicle trafficking > retrograde trafficking > Coat protein I (COPI) coatomer machinery > coat protein recruiting > ARF-GTPase guanyl-nucleotide exchange

Genes assigned to this bin (3):
- csav3_5g008330
- csav3_2g002330
- csav3_3g031710
